A KEGG organism pathway
Organism: Spirosoma rhododendri (Prokaryotes > Bacteria > Bacteroidota > Spirosoma)
Genes are placed on KEGG's reference pathway by orthology. The organism may not use every step.

Reaction sequence 1:
1) L-Aspartate => Iminoaspartate. L-Aspartate + Oxygen <=> Iminoaspartate + Hydrogen peroxide (R00481, EC 1.4.3.16). Catalysed by L-aspartate oxidase: nadB (HH216_04940).
2) Iminoaspartate => Quinolinate. Quinolinate + 2 H2O + Orthophosphate <=> Iminoaspartate + Glycerone phosphate (R04292, EC 2.5.1.72). Catalysed by quinolinate synthase: nadA (HH216_04925).
3) Quinolinate => Nicotinate D-ribonucleotide. Nicotinate D-ribonucleotide + Diphosphate + CO2 <=> Quinolinate + 5-Phospho-alpha-D-ribose 1-diphosphate (R03348, EC 2.4.2.19). Catalysed by nicotinate-nucleotide pyrophosphorylase (carboxylating): nadC (HH216_04825).
4) Nicotinate D-ribonucleotide <=> Deamino-NAD+. ATP + Nicotinate D-ribonucleotide <=> Diphosphate + Deamino-NAD+ (R03005, EC 2.7.7.18). Catalysed by nicotinate-nucleotide adenylyltransferase: HH216_05370.
5) Deamino-NAD+ => NAD+. ATP + Deamino-NAD+ + L-Glutamine + H2O <=> AMP + Diphosphate + NAD+ + L-Glutamate (R00257, EC 6.3.5.1). Catalysed by NAD+ synthase (glutamine-hydrolysing): nadE (HH216_12755).

Further reactions:
Succinate semialdehyde => Succinate. Succinate semialdehyde + NAD+ + H2O <=> Succinate + NADH + H+ (R00713, EC 1.2.1.16). Catalysed by succinate-semialdehyde dehydrogenase / glutarate-semialdehyde dehydrogenase: HH216_08485.
Succinate semialdehyde => Succinate. Succinate semialdehyde + NADP+ + H2O <=> Succinate + NADPH + H+ (R00714, EC 1.2.1.16, 1.2.1.79). Catalysed by succinate-semialdehyde dehydrogenase / glutarate-semialdehyde dehydrogenase: HH216_08485.
Nicotinate D-ribonucleotide <=> Nicotinate. Nicotinate D-ribonucleotide + Diphosphate + ADP + Orthophosphate <=> Nicotinate + 5-Phospho-alpha-D-ribose 1-diphosphate + ATP + H2O + H+ (R01724, EC 6.3.4.21). Catalysed by nicotinate phosphoribosyltransferase: HH216_12625.
Nicotinate D-ribonucleotide => Nicotinate D-ribonucleoside. Nicotinate D-ribonucleotide + H2O <=> Nicotinate D-ribonucleoside + Orthophosphate (R03346, EC 3.1.3.5). Catalysed by 5'-nucleotidase: HH216_01965; 5'/3'-nucleotidase: surE (HH216_15885).
Nicotinate D-ribonucleoside <=> Nicotinate. Nicotinate D-ribonucleoside + Orthophosphate <=> Nicotinate + alpha-D-Ribose 1-phosphate + H+ (R02295, EC 2.4.2.1). Catalysed by purine-nucleoside phosphorylase: HH216_18525.
Nicotinamide D-ribonucleotide <=> NAD+. ATP + Nicotinamide D-ribonucleotide <=> Diphosphate + NAD+ (R00137, EC 2.7.7.18). Catalysed by nicotinate-nucleotide adenylyltransferase: HH216_05370.
NAD+ => NADP+. ATP + NAD+ <=> ADP + NADP+ (R00104, EC 2.7.1.23). Catalysed by NAD+ kinase: HH216_12840.
NAD+ => Nicotinamide. NAD+ + Histone N6-acetyl-L-lysine + H2O <=> Nicotinamide + Histone-L-lysine + O-Acetyl-ADP-ribose + H+ (R10633, EC 2.3.1.286). Catalysed by NAD-dependent protein deacetylase/lipoamidase: HH216_12415.
NAD+ => Nicotinamide. NAD+ + Protein N6-acetyl-L-lysine + H2O <=> Nicotinamide + Protein lysine + O-Acetyl-ADP-ribose + H+ (R10634, EC 2.3.1.286). Catalysed by NAD-dependent protein deacetylase/lipoamidase: HH216_12415.
Nicotinamide D-ribonucleotide => Nicotinamide-beta-riboside. Nicotinamide D-ribonucleotide + H2O <=> Nicotinamide-beta-riboside + Orthophosphate (R02323, EC 3.1.3.5). Catalysed by 5'-nucleotidase: HH216_01965; 5'/3'-nucleotidase: surE.
Nicotinamide-beta-riboside <=> Nicotinamide. Nicotinamide-beta-riboside + Orthophosphate <=> Nicotinamide + alpha-D-Ribose 1-phosphate (R02294, EC 2.4.2.1). Catalysed by purine-nucleoside phosphorylase: HH216_18525.

This pathway is Nicotinate and nicotinamide metabolism - Spirosoma rhododendri.
KEGG pathway srho00760
Class: Metabolism > Metabolism of cofactors and vitamins

Modules complete in this genome:
NAD biosynthesis, aspartate => quinolinate => NAD (M00115)
